Pathway: Pentose phosphate pathway - Streptococcus troglodytae
KEGG pathway strg00030
Organism: Streptococcus troglodytae (Prokaryotes > Bacteria > Bacilli > Streptococcus)
The steps and any description are KEGG's general ones. This genome's genes are matched to them by orthology.
Class: Metabolism > Carbohydrate metabolism

[Pentose phosphate pathway (Pentose phosphate cycle) (module M00004, partly present)]
Step 1: beta-D-Glucose 6-phosphate => D-Glucono-1,5-lactone 6-phosphate. Reaction R02736 or R10907. No gene is listed for this step.
Step 2: D-Glucono-1,5-lactone 6-phosphate => 6-Phospho-D-gluconate. Reaction R02035. No gene is listed for this step.
Step 3: 6-Phospho-D-gluconate => D-Ribulose 5-phosphate. Reaction R01528 or R10221. No gene is listed for this step.
Step 4: D-Ribulose 5-phosphate <=> D-Xylulose 5-phosphate (R01529, EC 5.1.3.1). Catalysed by ribulose-phosphate 3-epimerase: SRT_17530, SRT_17540.
Step 5: From the product of step 3: D-Ribulose 5-phosphate <=> D-Ribose 5-phosphate. D-Ribose 5-phosphate <=> D-Ribulose 5-phosphate (R01056, EC 5.3.1.6). Catalysed by ribose 5-phosphate isomerase A: rpiA (SRT_08190).
Step 6: D-Ribose 5-phosphate + D-Xylulose 5-phosphate <=> Sedoheptulose 7-phosphate + D-Glyceraldehyde 3-phosphate. Sedoheptulose 7-phosphate + D-Glyceraldehyde 3-phosphate <=> D-Ribose 5-phosphate + D-Xylulose 5-phosphate (R01641, EC 2.2.1.1). Catalysed by transketolase: tkt1 (SRT_18140).
Step 7: Sedoheptulose 7-phosphate + D-Glyceraldehyde 3-phosphate <=> D-Erythrose 4-phosphate + D-Fructose 6-phosphate. Reaction R08575. No gene is listed for this step.
Step 8: D-Erythrose 4-phosphate + D-Xylulose 5-phosphate <=> D-Fructose 6-phosphate + D-Glyceraldehyde 3-phosphate. D-Fructose 6-phosphate + D-Glyceraldehyde 3-phosphate <=> D-Erythrose 4-phosphate + D-Xylulose 5-phosphate (R01067, EC 2.2.1.1). Catalysed by transketolase: tkt1.
Step 9: D-Fructose 6-phosphate <=> alpha-D-Glucose 6-phosphate. alpha-D-Glucose 6-phosphate <=> D-Fructose 6-phosphate (R13199, EC 5.3.1.9). Catalysed by glucose-6-phosphate isomerase: pgi (SRT_17980).
Step 10: alpha-D-Glucose 6-phosphate <=> beta-D-Glucose 6-phosphate (R02739, EC 5.3.1.9). Catalysed by glucose-6-phosphate isomerase: pgi.

[Formaldehyde assimilation, ribulose monophosphate pathway (module M00345, partly present)]
Step 1: D-Ribulose 5-phosphate + Formaldehyde <=> D-arabino-Hex-3-ulose 6-phosphate. Reaction R05338. No gene is listed for this step.
Step 2: D-arabino-Hex-3-ulose 6-phosphate <=> D-Fructose 6-phosphate. Reaction R05339. No gene is listed for this step.
Step 3: D-Fructose 6-phosphate => D-Fructose 1,6-bisphosphate. ATP + D-Fructose 6-phosphate <=> ADP + D-Fructose 1,6-bisphosphate (R00756, EC 2.7.1.11). Catalysed by 6-phosphofructokinase 1: pfk (SRT_08520).
Step 4: D-Fructose 1,6-bisphosphate <=> D-Glyceraldehyde 3-phosphate. D-Fructose 1,6-bisphosphate <=> Glycerone phosphate + D-Glyceraldehyde 3-phosphate (R01068, EC 4.1.2.13). Catalysed by fructose-bisphosphate aldolase, class II: fbaA (SRT_01060).

[Further reactions]
- D-Ribose 5-phosphate <=> 5-Phospho-alpha-D-ribose 1-diphosphate. ATP + D-Ribose 5-phosphate <=> AMP + 5-Phospho-alpha-D-ribose 1-diphosphate (R01049, EC 2.7.6.1). Catalysed by ribose-phosphate pyrophosphokinase: prs (SRT_00210), krpS (SRT_09840).
- D-Glyceraldehyde 3-phosphate => 3-Phospho-D-glycerate. D-Glyceraldehyde 3-phosphate + NADP+ + H2O <=> 3-Phospho-D-glycerate + NADPH + H+ (R01058, EC 1.2.1.9). Catalysed by glyceraldehyde-3-phosphate dehydrogenase (NADP+): gapN (SRT_14470).
- alpha-D-Glucose 6-phosphate <=> beta-D-Fructose 6-phosphate (R02740, EC 5.3.1.9). Catalysed by glucose-6-phosphate isomerase: pgi.
- alpha-D-Ribose 1-phosphate <=> D-Ribose 5-phosphate (R01057, EC 5.4.2.2, 5.4.2.7). Catalysed by phosphoglucomutase: pgm (SRT_09600); phosphopentomutase: deoB (SRT_08200).
- beta-D-Glucose <=> D-Glucono-1,5-lactone. beta-D-Glucose + NAD+ <=> D-Glucono-1,5-lactone + NADH + H+ (R01520, EC 1.1.1.47). Catalysed by glucose 1-dehydrogenase: SRT_12320.
- beta-D-Glucose <=> D-Glucono-1,5-lactone. beta-D-Glucose + NADP+ <=> D-Glucono-1,5-lactone + NADPH + H+ (R01521, EC 1.1.1.47). Catalysed by glucose 1-dehydrogenase: SRT_12320.
- 2-Deoxy-D-ribose 1-phosphate <=> 2-Deoxy-D-ribose 5-phosphate (R02749, EC 5.4.2.7). Catalysed by phosphopentomutase: deoB.
- 2-Deoxy-D-ribose 5-phosphate <=> D-Glyceraldehyde 3-phosphate. 2-Deoxy-D-ribose 5-phosphate <=> D-Glyceraldehyde 3-phosphate + Acetaldehyde (R01066, EC 4.1.2.4). Catalysed by deoxyribose-phosphate aldolase: deoC (SRT_09160).

[Modules complete in this genome]
- PRPP biosynthesis, ribose-5P => PRPP (M00005)
